AGORA2 Lactococcus lactis subsp lactis Il1403: Methionine and cysteine metabolism
Organism: Lactococcus lactis subsp lactis Il1403
22 reactions and 31 genes.
Reactions are grouped by the subsystem they have in other AGORA2 strains.

1. Methyltransferase (5MTHCYST), EC 2.1.1.-
   5 Methyltetrahydropteroyltri L glutamate + S-Adenosyl-L-homocysteine + proton ⇌ S-Adenosyl-L-methionine + Tetrahydropteroyltri L glutamate  (cytoplasm)
   Genes: g.613.peg.156
   MetaNetX MNXR29256

2. Adenosylhomocysteinase (AHC), EC 3.3.1.1
   S-Adenosyl-L-homocysteine + Water ⇌ Adenosine + L-homocysteine  (cytoplasm)
   Genes: g.613.peg.1182 or g.613.peg.1800
   MetaNetX MNXR578

3. O-Acetyl-L-homoserine acetate-lyase (AHSERL3), EC 2.5.1.49
   O-Acetyl-L-homoserine + Reduced thioredoxin + thiosulfate(2-) ⇌ Acetate + proton + L-homocysteine + Sulfite + Oxidized thioredoxin  (cytoplasm)
   Genes: 272623.1.peg.78
   MetaNetX MNXR93985

4. cysteine synthase (Thiosulfate) (CYSS3r), EC 2.5.1.47
   O-Acetyl-L-serine + Reduced thioredoxin + thiosulfate(2-) ⇌ Acetate + L-cysteine + proton + Sulfite + Oxidized thioredoxin  (cytoplasm)
   Genes: 272623.1.peg.555 or 272623.1.peg.802
   MetaNetX MNXR82091

5. Cysteine Desulfhydrase (CYSDS), EC 4.4.1.1
   L-cysteine + Water → Hydrogen sulfide + Ammonium + Pyruvate  (cytoplasm)
   Genes: g.613.peg.2077
   MetaNetX MNXR82085

6. cysteine synthase (CYSS), EC 2.5.1.47
   O-Acetyl-L-serine + Hydrogen sulfide → Acetate + L-cysteine + proton  (cytoplasm)
   Genes: 272623.7.578_5.peg or 272623.7.837_5.peg
   MetaNetX MNXR30965

7. O-Acetyl-L-homoserine succinate-lyase (adding cysteine) (METB1), EC 2.5.1.48
   O-Acetyl-L-homoserine + L-cysteine → Acetate + L-cystathionine + proton  (cytoplasm)
   Genes: 272623.7.2059.peg
   MetaNetX MNXR79604

8. Cystathionine G-Lyase (CYSTGL), EC 4.4.1.1
   L-cystathionine + Water → 2-Oxobutanoate + L-cysteine + Ammonium  (cytoplasm)
   Genes: g.613.peg.2077
   Rhea 14008; KEGG R01001; MetaNetX MNXR97012

9. O-succinylhomoserine lyase reversible (SHSL1r), EC 4.2.99.9
   L-cysteine + O-Succinyl-L-homoserine ⇌ L-cystathionine + proton + Succinate  (cytoplasm)
   Genes: 272623.1.peg.1964
   MetaNetX MNXR15065

10. O-succinylhomoserine lyase (H2S), irreversible (SHSL2), EC 4.2.99.9
   Hydrogen sulfide + O-Succinyl-L-homoserine → proton + L-homocysteine + Succinate  (cytoplasm)
   Genes: 272623.1.peg.1964
   MetaNetX MNXR32404

11. Cystathionine Beta-Synthase (CYSTS), EC 4.2.1.22
   L-homocysteine + L-serine → L-cystathionine + Water  (cytoplasm)
   Genes: 272623.7.578_5.peg or 272623.7.837_5.peg
   Rhea 10115; KEGG R01290; MetaNetX MNXR97019

12. 5 methyltetrahydropteroyltriglutamate homocysteine S methyltransferase (MTHPTGHM), EC 2.1.1.14
   5 Methyltetrahydropteroyltri L glutamate + L-homocysteine → L-methionine + Tetrahydropteroyltri L glutamate  (cytoplasm)
   Genes: 272623.7.1356_18.peg
   MetaNetX MNXR7613

13. Methionine Adenosyltransferase (METAT), EC 2.5.1.6
   ATP + Water + L-methionine → S-Adenosyl-L-methionine + hydrogenphosphate + Diphosphate  (cytoplasm)
   Genes: g.613.peg.1434
   Rhea 21083; KEGG R00177; MetaNetX MNXR101407

14. L-methionine-S-oxide reductase, reversible (METSOXR1r), EC 1.8.4.13, 1.8.4.14
   L-Methionine Sulfoxide + Reduced thioredoxin ⇌ Water + L-methionine + Oxidized thioredoxin  (cytoplasm)
   Genes: g.613.peg.187 or g.613.peg.1281
   MetaNetX MNXR83306

15. S-adenosylhomocysteine nucleosidase reversible (AHCYSNS_r), EC 3.2.2.9
   S-Adenosyl-L-homocysteine + Water ⇌ Adenine + S-Ribosyl-L-homocysteine  (cytoplasm)
   Genes: g.613.peg.1005 and g.613.peg.1005
   MetaNetX MNXR579

16. S-ribosylhomocysteine cleavage enzyme (RHCCE), EC 4.4.1.21
   S-Ribosyl-L-homocysteine → 4,5-dihydroxy-2,3-pentanedione + L-homocysteine  (cytoplasm)
   Genes: g.613.peg.1825
   MetaNetX MNXR4623

17. homoserine O-trans-acetylase (HSERTA), EC 2.3.1.31
   Acetyl-CoA + L-homoserine ⇌ O-Acetyl-L-homoserine + Coenzyme A  (cytoplasm)
   Genes: g.613.peg.2298
   MetaNetX MNXR3046

18. homoserine O-succinyltransferase (HSST), EC 2.3.1.46
   L-homoserine + Succinyl-CoA → Coenzyme A + O-Succinyl-L-homoserine  (cytoplasm)
   Genes: 272623.7.2060.peg
   MetaNetX MNXR3051

19. O-succinylhomoserine lyase (elimination) (SHSL4)
   Water + O-Succinyl-L-homoserine → 2-Oxobutanoate + proton + Ammonium + Succinate  (cytoplasm)
   Genes: g.613.peg.1396

20. 3-Mercaptolactate:NAD+ Oxidoreductase (MCLOR), EC 1.1.1.27
   3-Mercaptolactate + Nicotinamide adenine dinucleotide ⇌ proton + 3-mercaptopyruvate + Nicotinamide adenine dinucleotide - reduced  (cytoplasm)
   Genes: g.613.peg.125 or g.613.peg.939 or g.613.peg.1483 or g.613.peg.1352 or g.613.peg.1321
   MetaNetX MNXR69411

21. Serine acetyltransferase (EC 2.3.1.30) (SERATi)
   Acetyl-CoA + L-serine → O-Acetyl-L-serine + Coenzyme A  (cytoplasm)
   Genes: 272623.7.1985_1.peg or 272623.7.2133_4.peg or 272623.7.2134_4.peg or 272623.7.308_3.peg
   MetaNetX MNXR4808

22. L-Serine Ammonia-Lyase Ec:4.3.1.17 (r0060)
   L-serine → Ammonium + Pyruvate  (cytoplasm)
   Genes: g.613.peg.2420 and g.613.peg.2383
   MetaNetX MNXR84190